Organism: Homo sapiens
Category: Metabolite Pathway / Disease

## Description
Fructose-1,6-bisphosphatase deficiency (FBP1D) is an autosomal recessive inborn error of metabolism (IEM) caused by a mutation in the FBP1 gene which encodes for fructose-1,6-bisphosphatase-1. This enzyme is responsible for catalyzing the conversion of fructose 1,6-bisophosphate into fructose 5-phosphate by removing a phosphate group from it as part of the gluconeogenesis pathway. FBP1D is characterized by hypoglycemia and acidosis after fasting, caused by the impairment of gluconeogenesis. Symptoms can also include hyperventilation. Treatment includes feeding more often with foods enriched with glucose, as well as avoiding foods high in fructose and sucrose, as well as avoiding fasting for longer than overnight. It is estimated that FBP1D affects between 1 in 350,000 and 1 in 900,000 individuals.

## Proteins
Solute carrier family 2, facilitated glucose transporter member 2 (SLC2A2, P11168); Mitochondrial pyruvate carrier 1 (MPC1, Q9Y5U8); Glucose-6-phosphate translocase (SLC37A4, O43826); Glucose-6-phosphatase (G6PC1, P35575); Phosphoglucomutase-1 (PGM1, P36871); Glucose-6-phosphate isomerase (GPI, P06744); Hexokinase-2 (HK2, P52789); Aldose 1-epimerase (GALM, Q96C23); Fructose-1,6-bisphosphatase 1 (FBP1, P09467); Fructose-bisphosphate aldolase A (ALDOA, P04075); Triosephosphate isomerase (TPI1, P60174); Glyceraldehyde-3-phosphate dehydrogenase (GAPDH, P04406); Pantothenate kinase 1 (PANK1, Q8TE04); Phosphoglycerate mutase 2 (PGAM2, P15259); Alpha-enolase (ENO1, P06733); Bisphosphoglycerate mutase (BPGM, P07738); Phosphoglycerate mutase 1 (PGAM1, P18669); Phosphoenolpyruvate carboxykinase, cytosolic [GTP] (PCK1, P35558); Malate dehydrogenase, mitochondrial (MDH2, P40926); Pyruvate carboxylase, mitochondrial (PC, P11498); L-lactate dehydrogenase A-like 6A (LDHAL6A, Q6ZMR3); Mitochondrial 2-oxoglutarate/malate carrier protein (SLC25A11, Q02978)

## Compounds and other labels in the diagram
2,3-Diphosphoglyceric acid; 2-Phospho-D-glyceric acid; 3-Phosphoglyceric acid; Adenosine diphosphate; Adenosine triphosphate; Aspartate; Biotin; Carbon dioxide; D-Glucose; D-Glyceraldehyde 3-phosphate; Dihydroxyacetone phosphate; Fructose 1,6-bisphosphate; Fructose 6-phosphate; Glucose 1-phosphate; Glucose 6-phosphate; Glyceric acid 1,3-biphosphate; Guanosine diphosphate; Guanosine triphosphate; Hydrogen carbonate; Hydrogen Ion; L-Lactic acid; Magnesium; Malate ; Malic acid; Manganese; NAD; NADH; Oxalacetic acid; Oxoglutaric acid; Phosphate; Phosphoenolpyruvic acid; Phosphoric acid; Pyruvate; Pyruvic acid; Starch; Sucrose; Thiamine; Water; α-D-Glucose; β-D-Glucose; β-D-Glucose 6-phosphate

## Reactions among these elements
1. Adenosine triphosphate + Pyruvic acid + Hydrogen carbonate => Adenosine diphosphate + Phosphate + Oxalacetic acid; catalysed by Pyruvate carboxylase, mitochondrial (PC)
2. Guanosine triphosphate + Oxalacetic acid <=> Guanosine diphosphate + Phosphoenolpyruvic acid + Carbon dioxide; catalysed by Phosphoenolpyruvate carboxykinase, cytosolic [GTP] (PCK1)
3. α-D-Glucose + Adenosine triphosphate => Glucose 6-phosphate + Adenosine diphosphate; catalysed by Hexokinase-2 (HK2)
4. Glucose 6-phosphate + Water <=> D-Glucose + Phosphate; catalysed by Glucose-6-phosphatase (G6PC1), Glucose-6-phosphate isomerase
5. D-Glucose + Adenosine triphosphate => Glucose 6-phosphate + Adenosine diphosphate; catalysed by Hexokinase-2 (HK2)
6. Fructose 1,6-bisphosphate <=> Dihydroxyacetone phosphate + D-Glyceraldehyde 3-phosphate; catalysed by Fructose-bisphosphate aldolase A (ALDOA)
7. Dihydroxyacetone phosphate <=> D-Glyceraldehyde 3-phosphate; catalysed by Triosephosphate isomerase (TPI1), triosephosphate isomerase
8. D-Glyceraldehyde 3-phosphate + NAD + Phosphoric acid <=> Glyceric acid 1,3-biphosphate + NADH; catalysed by Glyceraldehyde-3-phosphate dehydrogenase (GAPDH)
9. Glyceric acid 1,3-biphosphate <=> 2,3-Diphosphoglyceric acid; catalysed by Bisphosphoglycerate mutase (BPGM)
10. 2,3-Diphosphoglyceric acid + Water <=> 3-Phosphoglyceric acid + Phosphate; catalysed by Phosphoglycerate mutase 1 (PGAM1), Bisphosphoglycerate mutase (BPGM)
11. 3-Phosphoglyceric acid <=> 2-Phospho-D-glyceric acid; catalysed by Phosphoglycerate mutase 2 (PGAM2)
12. 2-Phospho-D-glyceric acid <=> Phosphoenolpyruvic acid + Water; catalysed by Alpha-enolase (ENO1)
13. 3-Phosphoglyceric acid + Adenosine triphosphate => Glyceric acid 1,3-biphosphate + Adenosine diphosphate; catalysed by Pantothenate kinase 1 (PANK1)
14. D-Glyceraldehyde 3-phosphate + NAD => Glyceric acid 1,3-biphosphate + Phosphate + NADH; catalysed by Glyceraldehyde-3-phosphate dehydrogenase (GAPDH)
15. Fructose 1,6-bisphosphate + Water => Fructose 6-phosphate + Phosphate; catalysed by Fructose-1,6-bisphosphatase 1 (FBP1)
16. Fructose 6-phosphate <=> Glucose 6-phosphate; catalysed by Glucose-6-phosphate isomerase (GPI)
17. α-D-Glucose + Phosphate => Glucose 6-phosphate + Water; catalysed by Glucose-6-phosphatase (G6PC1)
18. Malic acid + NAD <=> Oxalacetic acid + NADH + Hydrogen Ion; catalysed by Malate dehydrogenase, mitochondrial (MDH2)
19. α-D-Glucose <=> β-D-Glucose; catalysed by Aldose 1-epimerase (GALM)
20. Adenosine triphosphate + β-D-Glucose => Adenosine diphosphate + β-D-Glucose 6-phosphate; catalysed by Hexokinase-2 (HK2)
21. β-D-Glucose 6-phosphate <=> Glucose 6-phosphate; catalysed by Glucose-6-phosphate isomerase (GPI), Aldose 1-epimerase, glucose-6-phosphate isomerase
22. β-D-Glucose 6-phosphate <=> Fructose 6-phosphate; catalysed by Glucose-6-phosphate isomerase (GPI)
23. β-D-Glucose 6-phosphate => Glucose 1-phosphate; catalysed by phosphoglucomutase (PGM1)
24. Glucose 1-phosphate <=> Glucose 6-phosphate; catalysed by Phosphoglucomutase-1 (PGM1)
25. Glucose 1-phosphate + Water => D-Glucose + Phosphate; catalysed by Glucose-6-phosphatase (G6PC1)

## References
PMID 24007283, PMID 2347355, PMID 8622607, PMID 28420223, PMID 12754525, PMID 17403374, PMID 17609368, PMID 17347648, PMID 18036349, PMID 16679291, PMID 17646210, PMID 30589893, PMID 8211187, PMID 14702039

Pathway: Fructose-1,6-diphosphatase Deficiency (SMP0125792)